Gluconeogenesis in Candidatus Riesia pediculischaeffi

Class: Carbohydrate biosynthesis. Proteins placed by automatic annotation (unreviewed entries).

Member: glucose-6-phosphate isomerase (EC 5.3.1.9). Genes: pgi (AOQ87_00370, A0A1V0HK10)
  alpha-D-glucose 6-phosphate = beta-D-fructose 6-phosphate [RHEA:11816]
